Organism: Mus musculus (translated from human by orthology)
Evidence: text mining, prediction, high-throughput screens or automatic expansion of pathway diagrams; not curated as such by hand

Text-mined or predicted regulation:
Transcription factors without a cited paper, each regulates transcription of [this gene product]: Stat1 [PAZAR, DoRothEA confidence D]

Target: Odad4
Identifier: Q9D4B2
Protein name: Outer dynein arm-docking complex subunit 4